Organism: Theobroma umbraticum. Proteins placed by automatic annotation (unreviewed entries).

Member: succinate-semialdehyde dehydrogenase (NAD(+)) (EC 1.2.1.24); succinate-semialdehyde dehydrogenase [NAD(P)(+)] (EC 1.2.1.16). Genes: LOC110428092 (A0A6J1BJ31)
  succinate semialdehyde + NAD(+) + H2O = succinate + NADH + 2 H(+) [RHEA:13217]

Pathway: 4-aminobutanoate degradation (amino-acid degradation) in Theobroma umbraticum.
